One subsystem of EMBL GEMs Nocardiopsis listeri NBRC 13360, a genome-scale metabolic model of Nocardiopsis listeri NBRC 13360: 3 reactions and 3 genes.
The model file names no subsystems; reactions are grouped by the subsystem or pathway that their identifiers have in BiGG, VMH, KEGG or MetaCyc, so a group may be only a fragment of its pathway.

reaction | equation | compartment | EC | gene rule | PMID
FMN reductase  NADPH dependent | FMN + H+ + Nicotinamide adenine dinucleotide phosphate - reduced → Nicotinamide adenine dinucleotide phosphate + Flavin mononucleotide reduced | cytosol | - | WP_084392381.1 | -
NADH dehydrogenase  Menaquinone 7  no proton | H+ + Nicotinamide adenine dinucleotide - reduced + Menaquinone 7 → Nicotinamide adenine dinucleotide + Menaquinol 7 | cytosol | - | WP_067606058.1 or WP_067607759.1 | -
Nitrate reductase | 2 H+ [cytosol] + Nitrate [cytosol] + Menaquinol 7 [cytosol] → H2O [cytosol] + Nitrite [cytosol] + 2 H+ [extracellular space] + Menaquinone 7 [cytosol] | several | - | - | -

Genes: WP_084392381.1, WP_067606058.1, WP_067607759.1

Subsystem: Membrane bioenergetics